Protoheme biosynthesis in Pengzhenrongella sicca

Class: Porphyrin-containing compound metabolism. Proteins placed by automatic annotation (unreviewed entries).

Member: coproporphyrin ferrochelatase (EC 4.99.1.9). Genes: cpfC (J4E96_04095, A0A8A4ZE08)
  Fe-coproporphyrin III + 2 H(+) = coproporphyrin III + Fe(2+) [RHEA:49572]
